# Viral carcinogenesis - Alexandromys fortis (reed vole)
KEGG pathway mfot05203
Organism: Alexandromys fortis (reed vole) (Eukaryotes > Animals > Mammals > Rodents)
Projected from a reference pathway through KEGG orthologs, so not all of it need apply to this organism.
Class: Human Diseases > Cancer: overview

Interactions and regulation (reference wiring, genes placed by orthology):
* Mdm2 inhibits Tp53.
* Crebbp/126492110 [EP300] inhibits Tp53.

Genes:
* Pkm (126507458): pyruvate kinase PKM isoform X1 [K00873; EC 2.7.1.40]
* Pik3ca (126499173): phosphatidylinositol 4,5-bisphosphate 3-kinase catalytic subunit alpha isoform [K00922; EC 2.7.1.153]
* Pik3cb (126499912): phosphatidylinositol 4,5-bisphosphate 3-kinase catalytic subunit beta isoform isoform X1 [K00922; EC 2.7.1.153]
* Pik3cd (126508229): phosphatidylinositol 4,5-bisphosphate 3-kinase catalytic subunit delta isoform isoform X1 [K00922; EC 2.7.1.153]
* Cdk1 (126499965): cyclin-dependent kinase 1 [K02087; EC 2.7.11.22, 2.7.11.23]
* Cdk4 (126514774): cyclin-dependent kinase 4 [K02089; EC 2.7.11.22]
* Cdk6 (126493144): cyclin-dependent kinase 6 isoform X1 [K02091; EC 2.7.11.22]
* Atp6v0d1 (126502654): V-type proton ATPase subunit d 1 [K02146]
* Atp6v0d2 (126516099): V-type proton ATPase subunit d 2 [K02146]
* Bad (126498361): Bcl-2-antagonist of cell death [K02158]
* Bax (126488161): apoptosis regulator BAX [K02159]
* 126495899: caspase-3-like isoform X1 [K02187; EC 3.4.22.56]
* Casp3 (126504830): caspase-3 isoform X1 [K02187; EC 3.4.22.56]
* Cdk2 (126492001): cyclin-dependent kinase 2 isoform X1 [K02206; EC 2.7.11.22]
* Chek1 (126490587): serine/threonine-protein kinase Chk1 isoform X1 [K02216; EC 2.7.11.1]
* Polb (126504412): DNA polymerase beta [K02330; EC 2.7.7.7, 4.2.99.-]
* Nfkb1 (126502367): nuclear factor NF-kappa-B p105 subunit [K02580]
* Pik3r2 (126491758): phosphatidylinositol 3-kinase regulatory subunit beta [K02649]
* Pik3r3 (126494148): phosphatidylinositol 3-kinase regulatory subunit gamma [K02649]
* Pik3r1 (126512534): phosphatidylinositol 3-kinase regulatory subunit alpha isoform X1 [K02649]
* Hras (126498807): GTPase HRas [K02833]
* Psmc1 (126507236): 26S proteasome regulatory subunit T2 [K03062]
* Tbp (126497562): TATA-box-binding protein [K03120]
* Tbpl2 (126500201): TATA box-binding protein-like 2 [K03120]
* Tbpl1 (126511966): TATA box-binding protein-like 1 [K03120]
* Gtf2a2 (126490110): transcription initiation factor TFIIA small subunit [K03123]
* Gtf2b (126512425): transcription initiation factor TFIIB [K03124]
* Gtf2e2 (126504475): transcription initiation factor TFIIE subunit beta [K03137]
* Gtf2h1 (126493717): transcription initiation factor TFIIH subunit 1 [K03141]
* Gtf2h2c (126512563): transcription initiation factor TFIIH subunit 2 [K03142]
* Gtf2h3 (126504309): transcription initiation factor TFIIH subunit 3 [K03143]
* Gtf2h4 (126494411): transcription initiation factor TFIIH subunit 4 [K03144]
* Ltbr (126514853): tumor necrosis factor receptor superfamily member 3 isoform X1 [K03159]
* Tradd (126502907): tumor necrosis factor receptor type 1-associated DEATH domain protein [K03171]
* Traf1 (126513423): TNF receptor-associated factor 1 [K03172]
* Traf2 (126509272): TNF receptor-associated factor 2 [K03173; EC 2.3.2.27]
* Traf3 (126509072): TNF receptor-associated factor 3 [K03174]
* Cdc20 (126513156): cell division cycle protein 20 homolog [K03363]
* 126488277: S-phase kinase-associated protein 2-like [K03875]
* Skp2 (126499685): S-phase kinase-associated protein 2 isoform X1 [K03875]
* C3 (126490398): complement C3 isoform X1 [K03990]
* Ccr3 (126501110): C-C chemokine receptor type 3 [K04178]
* Ccr4 (126499998): C-C chemokine receptor type 4 [K04179]
* 126501117: C-C chemokine receptor type 5-like [K04180]
* Ccr8 (126501099): C-C chemokine receptor type 8 [K04183]
* Prkaca (126487741): cAMP-dependent protein kinase catalytic subunit alpha [K04345; EC 2.7.11.11]
* Prkacb (126512376): cAMP-dependent protein kinase catalytic subunit beta isoform X1 [K04345; EC 2.7.11.11]
* 126512697: cAMP-dependent protein kinase catalytic subunit alpha-like [K04345; EC 2.7.11.11]
* Grb2 (126500407): growth factor receptor-bound protein 2 [K04364]
* Mapk1 (126489023): mitogen-activated protein kinase 1 [K04371; EC 2.7.11.24]
* Mapk3 (126515955): mitogen-activated protein kinase 3 [K04371; EC 2.7.11.24]
* Atf4 (126515727): cyclic AMP-dependent transcription factor ATF-4 [K04374]
* Srf (126488948): serum response factor isoform X1 [K04378]
* Rac1 (126489822): ras-related C3 botulinum toxin substrate 1 isoform X1 [K04392]
* Cdc42 (126508149): cell division control protein 42 homolog isoform X1 [K04393]
* Casp8 (126511842): caspase-8 isoform X1 [K04398; EC 3.4.22.61]
* Mapkapk2 (126505043): MAP kinase-activated protein kinase 2 [K04443; EC 2.7.11.1]
* Jun (126497948): transcription factor Jun [K04448]
* Atf2 (126487367): cyclic AMP-dependent transcription factor ATF-2 isoform X1 [K04450]
* Tp53 (126513928): cellular tumor antigen p53 isoform X1 [K04451]
* Nfkb2 (126505284): nuclear factor NF-kappa-B p100 subunit isoform X1 [K04469]
* 126492110: histone acetyltransferase p300 [K04498; EC 2.3.1.48]
* Crebbp (126492263): CREB-binding protein isoform X1 [K04498; EC 2.3.1.48]
* Ccnd1 (126498427): G1/S-specific cyclin-D1 [K04503]
* Rhoa (126499773): transforming protein RhoA [K04513]
* 126500660: transforming protein RhoA isoform X1 [K04513]
* 126508779: transforming protein RhoA-like [K04513]
* 126513781: transforming protein RhoA-like isoform X1 [K04513]
* Rbl1 (126507087): retinoblastoma-like protein 1 [K04681]
* 126510717: cyclin-dependent kinase inhibitor 2B [K04685]
* Stat3 (126510305): signal transducer and activator of transcription 3 isoform X1 [K04692]
* Irf9 (126490906): interferon regulatory factor 9 isoform X1 [K04693]
* Nfkbia (126499590): NF-kappa-B inhibitor alpha [K04734]
* Rela (126498562): transcription factor p65 isoform X1 [K04735]
* Il6st (126507925): interleukin-6 receptor subunit beta isoform X1 [K05060]
* Irf3 (126488203): interferon regulatory factor 3 isoform X1 [K05411]
* Actn4 (126486623): alpha-actinin-4 isoform X1 [K05699]
* Actn1 (126511478): alpha-actinin-1 isoform X1 [K05699]
* Src (126507045): proto-oncogene tyrosine-protein kinase Src [K05704; EC 2.7.10.2]
* Pxn (126511626): paxillin isoform X1 [K05760]
* Gsn (126491231): gelsolin isoform X1 [K05768]
* Scin (126511533): scinderin [K05768]
* Lyn (126515585): tyrosine-protein kinase Lyn isoform X1 [K05854; EC 2.7.10.2]
* Syk (126502853): tyrosine-protein kinase SYK isoform X1 [K05855; EC 2.7.10.2]
* Creb1 (126508777): cyclic AMP-responsive element-binding protein 1 isoform X1 [K05870]
* 126494425: recombining binding protein suppressor of hairless-like [K06053]
* Rbpj (126506542): recombining binding protein suppressor of hairless isoform X1 [K06053]
* 126506734: recombining binding protein suppressor of hairless-like [K06053]
* Rbpjl (126507023): recombining binding protein suppressor of hairless-like protein [K06053]
* 126511604: LOW QUALITY PROTEIN: recombining binding protein suppressor of hairless-like [K06053]
* Kat2a (126510302): histone acetyltransferase KAT2A isoform X1 [K06062; EC 2.3.1.48]
* Kat2b (126515447): histone acetyltransferase KAT2B isoform X1 [K06062; EC 2.3.1.48]
* Snw1 (126507701): SNW domain-containing protein 1 [K06063]
* 126511735: SNW domain-containing protein 1-like [K06063]
* Hdac2 (126499016): histone deacetylase 2 [K06067; EC 3.5.1.98]
* Hdac1 (126507378): histone deacetylase 1 isoform X1 [K06067; EC 3.5.1.98]
* 126513557: histone deacetylase 1-like [K06067; EC 3.5.1.98]
* Cdkn1b (126489198): cyclin-dependent kinase inhibitor 1B [K06624]
* Cdkn1a (126502125): cyclin-dependent kinase inhibitor 1A [K06625]
* Ccne1 (126489924): G1/S-specific cyclin-E1 [K06626]
* Ccne2 (126515997): G1/S-specific cyclin-E1 [K06626]
* Ywhae (126492421): 14-3-3 protein epsilon [K06630]
* Mdm2 (126515657): E3 ubiquitin-protein ligase Mdm2 isoform X1 [K06643; EC 2.3.2.27]
* Mad1l1 (126514317): mitotic spindle assembly checkpoint protein MAD1 [K06679]
* 126494243: patr class I histocompatibility antigen, CH28 alpha chain-like [K06751]
* 126494244: class I histocompatibility antigen, B alpha chain-like [K06751]
* 126494248: patr class I histocompatibility antigen, A-126 alpha chain-like [K06751]
* 126494250: class I histocompatibility antigen, Gogo-B*0102 alpha chain-like [K06751]
* 126494251: saoe class I histocompatibility antigen, A alpha chain-like [K06751]
* 126494252: saoe class I histocompatibility antigen, A alpha chain-like [K06751]
* 126494272: H-2 class I histocompatibility antigen, Q10 alpha chain-like isoform X1 [K06751]
* 126494405: H-2 class I histocompatibility antigen, D-37 alpha chain-like isoform X1 [K06751]
* 126494874: H-2 class I histocompatibility antigen, Q10 alpha chain-like isoform X1 [K06751]
* 126495552: H-2 class I histocompatibility antigen, Q10 alpha chain-like isoform X1 [K06751]
* 126495553: H-2 class I histocompatibility antigen, D-37 alpha chain-like [K06751]
* 126495556: H-2 class I histocompatibility antigen, D-37 alpha chain-like isoform X1 [K06751]
* 126495655: H-2 class I histocompatibility antigen, Q10 alpha chain-like isoform X1 [K06751]
* 126495669: patr class I histocompatibility antigen, A-2 alpha chain-like [K06751]
* 126495676: H-2 class I histocompatibility antigen, L-D alpha chain-like [K06751]
* 126495678: H-2 class I histocompatibility antigen, Q10 alpha chain-like [K06751]
* 126495861: RT1 class I histocompatibility antigen, AA alpha chain-like isoform X1 [K06751]
* 126495862: H-2 class I histocompatibility antigen, L-D alpha chain-like [K06751]
* 126495896: H-2 class I histocompatibility antigen, alpha chain-like isoform X1 [K06751]
* 126495897: H-2 class I histocompatibility antigen, Q10 alpha chain-like isoform X1 [K06751]
* 126496142: H-2 class I histocompatibility antigen, Q10 alpha chain-like [K06751]
* 126496283: H-2 class I histocompatibility antigen, alpha chain-like [K06751]
* 126499744: H-2 class I histocompatibility antigen, Q10 alpha chain-like [K06751]
* Ikbkg (126490256): inhibitor of nuclear factor kappa-B kinase subunit gamma [K07210]
* Kras (126515221): GTPase KRas isoform X1 [K07827]
* Nras (126510868): GTPase NRas [K07828]
* Rasa2 (126510661): Ras GTPase-activating protein 2 [K08053]
* Hpn (126486649): serine protease hepsin isoform X1 [K08665; EC 3.4.21.106]
* Creb5 (126509567): cyclic AMP-responsive element-binding protein 5 isoform X1 [K09047]
* Creb3l4 (126486506): cyclic AMP-responsive element-binding protein 3-like protein 4 isoform X1 [K09048]
* Creb3l3 (126489302): cyclic AMP-responsive element-binding protein 3-like protein 3 [K09048]
* Creb3l1 (126489793): cyclic AMP-responsive element-binding protein 3-like protein 1 isoform X1 [K09048]
* Creb3l2 (126505257): cyclic AMP-responsive element-binding protein 3-like protein 2 isoform X1 [K09048]
* Creb3 (126509830): cyclic AMP-responsive element-binding protein 3 [K09048]
* Atf6b (126495200): cyclic AMP-dependent transcription factor ATF-6 beta [K09049]
* Rel (126500705): proto-oncogene c-Rel isoform X1 [K09254]
* Irf7 (126498320): interferon regulatory factor 7 isoform X1 [K09447]
* Dnaja3 (126493058): DnaJ homolog subfamily A member 3 [K09504]
* Traf5 (126505400): TNF receptor-associated factor 5 [K09849]
* Pmaip1 (126511110): phorbol-12-myristate-13-acetate-induced protein 1 [K10131]
* Ccnd2 (126488490): G1/S-specific cyclin-D2 [K10151]
* Ccnd3 (126488908): G1/S-specific cyclin-D3 [K10152]
* Ube3a (126500339): ubiquitin-protein ligase E3A isoform X1 [K10587; EC 2.3.2.26]
* Ddb1 (126498120): DNA damage-binding protein 1 isoform X1 [K10610]
* Ubr4 (126507731): E3 ubiquitin-protein ligase UBR4 [K10691; EC 2.3.2.27]
* Jak1 (126497894): tyrosine-protein kinase JAK1 [K11217; EC 2.7.10.2]
* Jak3 (126491823): tyrosine-protein kinase JAK3 isoform X1 [K11218; EC 2.7.10.2]
* 126510317: LOW QUALITY PROTEIN: signal transducer and activator of transcription 5A-like [K11223]
* Stat5b (126510303): signal transducer and activator of transcription 5B isoform X1 [K11224]
* 126490037: histone H2B type 2-F [K11252]
* 126496288: histone H2B type 1-K-like [K11252]
* 126501809: histone H2B type 1-C/E/F/G/I [K11252]
* 126501816: histone H2B type 1-H [K11252]
* 126514691: H2B.U histone 2 [K11252]
* 126489988: histone H4 [K11254]
* H4c16 (126497285): histone H4 [K11254]
* 126501827: histone H4 [K11254]
* 126501828: histone H4 [K11254]
* 126501830: histone H4 [K11254]
* 126501832: histone H4 [K11254]
* Hdac3 (126491941): histone deacetylase 3 [K11404; EC 3.5.1.98]
* Hdac8 (126493108): histone deacetylase 8 isoform X1 [K11405; EC 3.5.1.98]
* Hdac5 (126510112): histone deacetylase 5 isoform X1 [K11406; EC 3.5.1.98]
* Hdac4 (126514257): histone deacetylase 4 isoform X1 [K11406; EC 3.5.1.98]
* Hdac6 (126512866): histone deacetylase 6 isoform X1 [K11407; EC 3.5.1.98]
* Hdac7 (126492238): histone deacetylase 7 isoform X1 [K11408; EC 3.5.1.98]
* Hdac9 (126511527): histone deacetylase 9 isoform X1 [K11409; EC 3.5.1.98]
* Hdac11 (126512514): histone deacetylase 11 [K11418; EC 3.5.1.98]
* 126505378: putative ATP-dependent RNA helicase Pl10 [K11594; EC 5.6.2.7]
* Ddx3x (126512797): ATP-dependent RNA helicase DDX3X [K11594; EC 5.6.2.7]
* Chd4 (126514839): chromodomain-helicase-DNA-binding protein 4 [K11643; EC 5.6.2.-]
* Usp7 (126489430): ubiquitin carboxyl-terminal hydrolase 7 isoform X1 [K11838; EC 3.4.19.12]
* Dlg1 (126512159): disks large protein 1 [K12076]
* Egr2 (126502720): E3 SUMO-protein ligase EGR2 isoform X1 [K12496]
* Hnrnpk (126502568): heterogeneous nuclear ribonucleoprotein K isoform X1 [K12886]
* Bak1 (126499837): Bcl-2 homologous antagonist/killer [K14021]
* Vdac3 (126504450): voltage-dependent anion channel protein 3 [K15041]
* Vac14 (126502557): vacuole morphology and inheritance protein 14 [K15305]
* Ranbp1 (126489052): Ran-binding protein 1 [K15306]
* Snd1 (126501043): staphylococcal nuclease domain-containing protein 1 [K15979]
* Scrib (126503406): protein scribble [K16175]
* Eif2ak2 (126514559): interferon-induced, double-stranded RNA-activated protein kinase [K16195; EC 2.7.11.1]
* 126500949: 14-3-3 protein beta/theta/zeta [K16197]
* Ywhaq (126501311): 14-3-3 protein beta/theta/zeta [K16197]
* Ywhab (126506985): 14-3-3 protein beta/theta/zeta [K16197]
* Ywhaz (126513294): 14-3-3 protein beta/theta/zeta [K16197]
* Ywhag (126492728): 14-3-3 protein gamma/eta [K16198]
* Ywhah (126500863): 14-3-3 protein gamma/eta [K16198]
* Rbl2 (126502722): retinoblastoma-like protein 2 [K16332]
* Hdac10 (126492692): polyamine deacetylase HDAC10 isoform X1 [K18671; EC 3.5.1.98]
